3-deoxy-D-manno-octulosonate biosynthesis in Oryzicola mucosus

Class: Carbohydrate biosynthesis. Proteins placed by automatic annotation (unreviewed entries).

Sub-pathway: 3-deoxy-D-manno-octulosonate from D-ribulose 5-phosphate
Step 2 of 3: 3-deoxy-8-phosphooctulonate synthase (EC 2.5.1.55). Genes: kdsA (ICI42_16235, A0A8J6PUT3)
  D-arabinose 5-phosphate + phosphoenolpyruvate + H2O = 3-deoxy-alpha-D-manno-2-octulosonate-8-phosphate + phosphate [RHEA:14053]
